Selenocompound metabolism - Rhizobium hidalgonense
KEGG pathway rhid00450
Organism: Rhizobium hidalgonense (Prokaryotes > Bacteria > Alphaproteobacteria > Rhizobium)
Projected from a reference pathway through KEGG orthologs, so not all of it need apply to this organism.
Class: Metabolism > Metabolism of other amino acids

## Reactions
* L-Selenocysteine => L-Alanine + Hydrogen selenide. L-Selenocysteine + Reduced acceptor <=> Hydrogen selenide + L-Alanine + Acceptor (R03599, EC 4.4.1.16). Catalysed by cysteine desulfurase / selenocysteine lyase: FFM81_010060, FFM81_031330.
* Selenate => Adenylyl selenate. ATP + Selenate <=> Diphosphate + Adenylyl selenate (R04929, EC 2.7.7.4). Catalysed by sulfate adenylyltransferase subunit 1: cysN (FFM81_015350); sulfate adenylyltransferase subunit 2: cysD (FFM81_015345).
* L-Selenocystathionine => Selenohomocysteine. L-Selenocystathionine + H2O <=> Selenohomocysteine + Ammonia + Pyruvate (R04941, EC 4.4.1.13). Catalysed by cysteine-S-conjugate beta-lyase: FFM81_011520.
* Selenohomocysteine => L-Selenomethionine. Selenohomocysteine + 5-Methyltetrahydropteroyltri-L-glutamate <=> L-Selenomethionine + Tetrahydropteroyltri-L-glutamate (R09365, EC 2.1.1.13, 2.1.1.14). Catalysed by 5-methyltetrahydrofolate--homocysteine methyltransferase: metH (FFM81_006630); 5-methyltetrahydropteroyltriglutamate--homocysteine methyltransferase: metE (FFM81_002360).
* L-Selenomethionine => Methaneselenol. L-Selenomethionine + H2O <=> Methaneselenol + Ammonia + 2-Oxobutanoate (R04770, EC 4.4.1.11). Catalysed by methionine-gamma-lyase: FFM81_021705.
* L-Selenomethionine => Selenomethionyl-tRNA(Met). ATP + L-Selenomethionine + tRNA(Met) <=> AMP + Diphosphate + Selenomethionyl-tRNA(Met) (R04773, EC 6.1.1.10). Catalysed by methionyl-tRNA synthetase: FFM81_016375, FFM81_010580.
* Selenite => Hydrogen selenide. Hydrogen selenide + 3 NADP+ + 3 H2O <=> Selenite + 3 NADPH + 5 H+ (R03596, EC 1.8.1.9). Catalysed by thioredoxin reductase (NADPH): trxB (FFM81_006245), FFM81_026245, FFM81_026680.
* Methylselenic acid => Methaneselenol. 2 NADPH + 2 H+ + Methylselenic acid <=> 2 NADP+ + 2 H2O + Methaneselenol (R09372, EC 1.8.1.9). Catalysed by thioredoxin reductase (NADPH): trxB, FFM81_026245, FFM81_026680.
